Disease: NEURODEVELOPMENTAL DISORDER AND STRUCTURAL BRAIN ANOMALIES WITH OR WITHOUT SEIZURES AND SPASTICITY
Species: Mus musculus
Database: Rat Genome Database disease ontology annotations
Description: An autosomal recessive neurologic disorder characterized by global developmental delay apparent from early infancy, poor overall growth, impaired intellectual development with delayed or absent speech, axial hypotonia, and peripheral spasticity. Brain imaging shows cerebral atrophy, poor or absent myelination with loss of white matter volume.
Identifier: DOID:9005433
Synonyms: NEDBASS; PTPN23-RELATED CONDITION; PTPN23-RELATED DISORDERS
Parent terms: is a epilepsy; is a Neurodevelopmental Disorders; is a Nervous System Malformations
Evidence codes: ISO sequence orthology

Genes annotated directly (1):
- Ptpn23 (protein tyrosine phosphatase, non-receptor type 23): ISO from OMIM; ISO from ClinVar PMID:25741868
